A KEGG organism pathway
Organism: Mycobacterium senriense (Prokaryotes > Bacteria > Actinomycetota > Mycobacterium)
Projected from a reference pathway through KEGG orthologs, so not all of it need apply to this organism.
Only part of this genome's gene assignments is listed here.

Reactions
  L-Glutamate => L-Glutamyl 5-phosphate. ATP + L-Glutamate <=> ADP + L-Glutamyl 5-phosphate (R00239, EC 2.7.2.11). Catalysed by glutamate 5-kinase: proB (MTY59_34830).
  L-Glutamyl 5-phosphate => L-Glutamate 5-semialdehyde. L-Glutamate 5-semialdehyde + Orthophosphate + NADP+ <=> L-Glutamyl 5-phosphate + NADPH + H+ (R03313, EC 1.2.1.41). Catalysed by glutamate-5-semialdehyde dehydrogenase: proA (MTY59_35070).

This pathway is Carbapenem biosynthesis - Mycobacterium senriense.
KEGG pathway mser00332
Class: Metabolism > Biosynthesis of other secondary metabolites

Carbapenems are broad-spectrum beta-lactam antibiotics, which are often considered as the antibiotics of last resort. A naturally occurring carbapenem, thienamycin, was first discovered in Streptomyces cattleya. This diagram shows how a simple carbapenem, carbapenem-3-carboxylate, is synthesized from malonyl-CoA and pyrroline-5-carboxylate. For structurally complex carbapenems, such as thienamycin, olivanic acid, epi-thienamycin and carbapenems of the OA-6129 group, uncertainty remains about the mechanism and timing for the inversion of the C-5 carbapenam bridgehead, the desaturation of the C-2/C-3 bond and the attachment of the C-2 and C-6 side chains.
